Regulon: 471048 targets
Species: Arabidopsis lyrata
Database: PlantRegMap
Method: promoter motif matches that lie in conserved elements or pass the FunTFBS conservation filter

Targets with a functional binding site (FunTFBS) (176):
492269, 479910, 492441, 951584, 481003, 950559, 897674, 495968, 924235, 479265, 479750, 951254, 497370, 488325, 915359, 916775, 920027, 332429, 487818, 496787, 939503, 492255, 939966, 492281, 494739,
890595, 480851, 474690, 893437, 937928, 319764, 474441, 476579, 900584, 321394, 481188, 495225, 476696, 921335, 493966, 944453, 916065, 930040, 951172, 483843, 485679, 476698, 482425, 922860, 484067,
939693, 327857, 496697, 942987, 483845, 496070, 485711, 491431, 488845, 478165, 485852, 482523, 472131, 485723, 479603, 944205, 949764, 933344, 487332, 900580, 334013, 312521, 951828, 314445, 939949,
316186, 316768, 477490, 497270, 482642, 929155, 474186, 490289, 951932, 926445, 936189, 496651, 951412, 929590, 476620, 482277, 493119, 927147, 939208, 485760, 937179, 358227, 485777, 479857, 942923,
944293, 353011, 485869, 483456, 478956, 491005, 496946, 941181, 905233, 474610, 938194, 474570, 488361, 484143, 476565, 936422, 472100, 478791, 493452, 471925, 943195, 485571, 484188, 486624, 895482,
918162, 486329, 486432, 493869, 494838, 923767, 485801, 356132, 471924, 909668, 910369, 476349, 490648, 894965, 928811, 926401, 475805, 472123, 476133, 350793, 494137, 491939, 490808, 497263, 313859,
480086, 331018, 478868, 947029, 470730, 486972, 494777, 326991, 941538, 496886, 477983, 940352, 930157, 314742, 480895, 330253, 478354, 474819, 905775, 473497, 933501, 489289, 888235, 319024, 945162,
483704

Targets with a motif in a conserved element (513):
312524, 313693, 315244, 315474, 315481, 315545, 316857, 317768, 318028, 318925, 320017, 320665, 321182, 321210, 321348, 324085, 324578, 324794, 324871, 325028, 326139, 327396, 327611, 327689, 328078,
328109, 328881, 329112, 331242, 332329, 332733, 333040, 334053, 334507, 335563, 335919, 336125, 337477, 338567, 339683, 340386, 340538, 344504, 348171, 349486, 349529, 350155, 352273, 352314, 353160,
353690, 355983, 356828, 358061, 358267, 358793, 359028, 470228, 470282, 470323, 470333, 470376, 470426, 470502, 470633, 470689, 470785, 470920, 471147, 471171, 471234, 471366, 471533, 471623, 471733,
471827, 471910, 472158, 472406, 472806, 472983, 473001, 473050, 473153, 473229, 473254, 473399, 473473, 473611, 473695, 473812, 473885, 474037, 474119, 474170, 474173, 474229, 474340, 474355, 474440,
474484, 474511, 474533, 474551, 474687, 474725, 474784, 474878, 475007, 475010, 475092, 475162, 475174, 475431, 475522, 475527, 475572, 475783, 475901, 476029, 476053, 476200, 476233, 476326, 476435,
476624, 476631, 476801, 476815, 476892, 477055, 477206, 477347, 477443, 477494, 477544, 477545, 477600, 477813, 477854, 477973, 478059, 478176, 478288, 478618, 478641, 478689, 478797, 479158, 479200,
479252, 479327, 479458, 479469, 479472, 480337, 480492, 480865, 480993, 481012, 481037, 481048, 481052, 481085, 481107, 481404, 481442, 481882, 481925, 481926, 482041, 482050, 482279, 482406, 482407,
482458, 482552, 482777, 482806, 482809, 482810, 482865, 482966, 482998, 483324, 483401, 483681, 483709, 483710, 483824, 483894, 483960, 484022, 484057, 484148, 484357, 484507, 484583, 484960, 485224,
485438, 485498, 485499, 485507, 485538, 485617, 485659, 485774, 485905, 485911, 485913, 485945, 486019, 486028, 486239, 486577, 486578, 486615, 486642, 486656, 486657, 486731, 486810, 486870, 486949,
486997, 487184, 487276, 487310, 487312, 487319, 487454, 487521, 487699, 487773, 487791, 487856, 487941, 487977, 488208, 488429, 488447, 488460, 488566, 488595, 488683, 488722, 489037, 489158, 489214,
489250, 489264, 489561, 489576, 489868, 489919, 490030, 490167, 490368, 490389, 490561, 490642, 490673, 490825, 490844, 490882, 490964, 491205, 491501, 491566, 491611, 491882, 491885, 491890, 491919,
491944, 492319, 492320, 492381, 492454, 492473, 492523, 492580, 492891, 493043, 493104, 493105, 493211, 493225, 493268, 493342, 493364, 493483, 493510, 493706, 493708, 493981, 494620, 494908, 495066,
495242, 495328, 495401, 495515, 495516, 495677, 495767, 495834, 495944, 495961, 495984, 496001, 496002, 496034, 496048, 496313, 496336, 496427, 496448, 496554, 496615, 496620, 496694, 496763, 496863,
496872, 496919, 496922, 496943, 497080, 497160, 887362, 888198, 891774, 892230, 892302, 892520, 893810, 894153, 894792, 895432, 895553, 895846, 896860, 897736, 897864, 899665, 903003, 903036, 903921,
904129, 904212, 904392, 904577, 908032, 908840, 909036, 909562, 909961, 910868, 910941, 911014, 913518, 913857, 915254, 915302, 915316, 917207, 917508, 917927, 918530, 918607, 918785, 919431, 919476,
919477, 919563, 919785, 920054, 920317, 921263, 921275, 921521, 921733, 922904, 923119, 923590, 923621, 923739, 923930, 924047, 924484, 924835, 924950, 925202, 925953, 926062, 926497, 926675, 926900,
926901, 927007, 927040, 927111, 927129, 927270, 927303, 927380, 927508, 927559, 927560, 927561, 927562, 928255, 928336, 928388, 928710, 928711, 928723, 928734, 928894, 928962, 929169, 929308, 929800,
929856, 930053, 930298, 930774, 931690, 932060, 932181, 932394, 933283, 933559, 933590, 933893, 934293, 934520, 934805, 935148, 935565, 935763, 935767, 936489, 937649, 938003, 938046, 938176, 938240,
938506, 938526, 939212, 939346, 939607, 939859, 940126, 940741, 940762, 940842, 940852, 940935, 941255, 941368, 941423, 941617, 941687, 942118, 942295, 942355, 942557, 942793, 943181, 943283, 943350,
943524, 943669, 943696, 943720, 943769, 943775, 944141, 944179, 944416, 944418, 944578, 944876, 945188, 945695, 946000, 946606, 946646, 946663, 947070, 947256, 947481, 947484, 947662, 947862, 948136,
948855, 949566, 949647, 949843, 950378, 950830, 951117, 951177, 951235, 951334, 951806, 951876, 951910
